MapMan bin: Amino acid metabolism > degradation > lysine
Species: Prasinoderma coloniale
Database: MapMan bin assignment (PLAZA 5.0)
Identifier: 4.2.4
Parent bin: Amino acid metabolism > degradation
Child terms with annotated genes: Amino acid metabolism > degradation > lysine > D-2-hydroxyglutarate synthase (1); Amino acid metabolism > degradation > lysine > D-2-hydroxyglutarate dehydrogenase (1)

Amino acid metabolism > degradation > lysine > D-2-hydroxyglutarate synthase (1):
PRCOL_00000833

Amino acid metabolism > degradation > lysine > D-2-hydroxyglutarate dehydrogenase (1):
- PRCOL_00001074
